Coenzyme A biosynthesis in Spongiactinospora rosea

Class: Cofactor biosynthesis. Proteins placed by automatic annotation (unreviewed entries).

Sub-pathway: CoA from (R)-pantothenate
Step 1 of 5: pantothenate kinase (EC 2.7.1.33). Genes: coaX (DP939_41685, A0A366LJX2), coaA (DP939_05550, A0A366M7A9)
  (R)-pantothenate + ATP = (R)-4'-phosphopantothenate + ADP + H(+) [RHEA:16373]
Step 3 of 5: phosphopantothenoylcysteine decarboxylase (EC 4.1.1.36); phosphopantothenate--cysteine ligase (CTP) (EC 6.3.2.5). Genes: coaBC (DP939_10920, A0A366M3B8)
  N-[(R)-4-phosphopantothenoyl]-L-cysteine + H(+) = (R)-4'-phosphopantetheine + CO2 [RHEA:16793]
  (R)-4'-phosphopantothenate + L-cysteine + CTP = N-[(R)-4-phosphopantothenoyl]-L-cysteine + CMP + diphosphate + H(+) [RHEA:19397]
Step 4 of 5: pantetheine-phosphate adenylyltransferase (EC 2.7.7.3). Genes: coaD (DP939_25955, A0A366LTU1)
  (R)-4'-phosphopantetheine + ATP + H(+) = 3'-dephospho-CoA + diphosphate [RHEA:19801]
Step 5 of 5: dephospho-CoA kinase (EC 2.7.1.24). Genes: coaE (DP939_11500, A0A366M3M1)
  3'-dephospho-CoA + ATP = ADP + CoA + H(+) [RHEA:18245]
